Peroxisome - Borrelia coriaceae
KEGG pathway bcoi04146
Organism: Borrelia coriaceae (Prokaryotes > Bacteria > Spirochaetota > Borrelia)
The steps and any description are KEGG's general ones. This genome's genes are matched to them by orthology.
Only part of this genome's gene assignments is listed here.
Class: Cellular Processes > Transport and catabolism

Genes:
  mvk (bcCo53_000688): mevalonate kinase [K00869; EC 2.7.1.36]
  bcCo53_000135: AMP-binding protein [K01897; EC 6.2.1.3]
  bcCo53_000589: AMP-binding protein [K01897; EC 6.2.1.3]
